NAD(+) biosynthesis in Agrobacterium albertimagni AOL15

Class: Cofactor biosynthesis. Proteins placed by automatic annotation (unreviewed entries).

Sub-pathway: iminoaspartate from L-aspartate (oxidase route)
Step 1 of 1: L-aspartate oxidase (EC 1.4.3.16). Genes: QWE_16963 (K2PBS2)
  L-aspartate + O2 = iminosuccinate + H2O2 [RHEA:25876]

Sub-pathway: nicotinate D-ribonucleotide from nicotinate
Step 1 of 1: nicotinate phosphoribosyltransferase (EC 6.3.4.21). Genes: pncB (QWE_06038, K2PI91)
  5-phospho-alpha-D-ribose 1-diphosphate + nicotinate + ATP + H2O = nicotinate beta-D-ribonucleotide + ADP + phosphate + diphosphate [RHEA:36163]

Sub-pathway: quinolinate from iminoaspartate
Step 1 of 1: quinolinate synthase (EC 2.5.1.72). Genes: nadA (QWE_16958, K2QTA4)
  iminosuccinate + dihydroxyacetone phosphate = quinolinate + phosphate + 2 H2O + H(+) [RHEA:25888]

Sub-pathway: nicotinate D-ribonucleotide from quinolinate
Step 1 of 1: nicotinate-nucleotide diphosphorylase (carboxylating) (EC 2.4.2.19). Genes: QWE_16968 (K2Q3N9)
  nicotinate beta-D-ribonucleotide + CO2 + diphosphate = quinolinate + 5-phospho-alpha-D-ribose 1-diphosphate + 2 H(+) [RHEA:12733]

Sub-pathway: deamido-NAD(+) from nicotinate D-ribonucleotide
Step 1 of 1: nicotinate-nucleotide adenylyltransferase (EC 2.7.7.18). Genes: nadD (QWE_01720, K2R099)
  nicotinate beta-D-ribonucleotide + ATP + H(+) = deamido-NAD(+) + diphosphate [RHEA:22860]

Sub-pathway: NAD(+) from deamido-NAD(+) (L-Gln route)
Step 1 of 1: NAD(+) synthase (glutamine-hydrolyzing) (EC 6.3.5.1). Genes: nadE (QWE_10432, K2PFC7)
  deamido-NAD(+) + L-glutamine + ATP + H2O = L-glutamate + AMP + diphosphate + NAD(+) + H(+) [RHEA:24384]
